# Citrate cycle (TCA cycle) - Chryseobacterium gleum
KEGG pathway cgle00020
Organism: Chryseobacterium gleum (Prokaryotes > Bacteria > Bacteroidota > Chryseobacterium)
The steps and any description are KEGG's general ones. This genome's genes are matched to them by orthology.
Class: Metabolism > Carbohydrate metabolism

## Citrate cycle (TCA cycle, Krebs cycle) (module M00009, complete in this genome)
(1) Acetyl-CoA + Oxaloacetate <=> Citrate. Citrate + CoA <=> Acetyl-CoA + H2O + Oxaloacetate (R00351, EC 2.3.3.1). Catalysed by citrate synthase: gltA2 (NCTC11432_03819).
(2) Citrate <=> Isocitrate. Citrate <=> cis-Aconitate + H2O (R01325, EC 4.2.1.3). Catalysed by aconitate hydratase 2 / 2-methylisocitrate dehydratase: acnB (NCTC11432_03017); aconitate hydratase A / 2-methylisocitrate dehydratase: acn (NCTC11432_03018). Then: Isocitrate <=> cis-Aconitate + H2O (R01900, EC 4.2.1.3). Catalysed by aconitate hydratase 2 / 2-methylisocitrate dehydratase: acnB; aconitate hydratase A / 2-methylisocitrate dehydratase: acn. Alternatively: Citrate <=> Isocitrate (R01324, EC 4.2.1.3). Catalysed by aconitate hydratase 2 / 2-methylisocitrate dehydratase: acnB; aconitate hydratase A / 2-methylisocitrate dehydratase: acn.
(3) Isocitrate => 2-Oxoglutarate. Isocitrate + NADP+ <=> Oxalosuccinate + NADPH + H+ (R01899, EC 1.1.1.42). Catalysed by isocitrate dehydrogenase: icd (NCTC11432_01623). Then: Oxalosuccinate <=> 2-Oxoglutarate + CO2 (R00268, EC 1.1.1.42). Catalysed by isocitrate dehydrogenase: icd. Alternatively: Isocitrate + NADP+ <=> 2-Oxoglutarate + CO2 + NADPH + H+ (R00267, EC 1.1.1.42). Catalysed by isocitrate dehydrogenase: icd.
(4) 2-Oxoglutarate + Enzyme N6-(lipoyl)lysine => [Dihydrolipoyllysine-residue succinyltransferase] S-succinyldihydrolipoyllysine. 2-Oxoglutarate + Thiamin diphosphate <=> 3-Carboxy-1-hydroxypropyl-ThPP + CO2 (R00621, EC 1.2.4.2). Catalysed by 2-oxoglutarate dehydrogenase E1 component: sucA (NCTC11432_00985). Then: 3-Carboxy-1-hydroxypropyl-ThPP + Enzyme N6-(lipoyl)lysine <=> [Dihydrolipoyllysine-residue succinyltransferase] S-succinyldihydrolipoyllysine + Thiamin diphosphate (R03316, EC 1.2.4.2). Catalysed by 2-oxoglutarate dehydrogenase E1 component: sucA. Alternatively: 2-Oxoglutarate + Enzyme N6-(lipoyl)lysine <=> [Dihydrolipoyllysine-residue succinyltransferase] S-succinyldihydrolipoyllysine + CO2 (R01700, EC 1.2.4.2). Catalysed by 2-oxoglutarate dehydrogenase E1 component: sucA.
(5) [Dihydrolipoyllysine-residue succinyltransferase] S-succinyldihydrolipoyllysine <=> Succinyl-CoA + Enzyme N6-(dihydrolipoyl)lysine. Succinyl-CoA + Enzyme N6-(dihydrolipoyl)lysine <=> CoA + [Dihydrolipoyllysine-residue succinyltransferase] S-succinyldihydrolipoyllysine (R02570, EC 2.3.1.61). Catalysed by 2-oxoglutarate dehydrogenase E2 component (dihydrolipoamide succinyltransferase): pdhC_2 (NCTC11432_00966), sucB (NCTC11432_00984).
(6) Enzyme N6-(dihydrolipoyl)lysine <=> Enzyme N6-(lipoyl)lysine. Enzyme N6-(dihydrolipoyl)lysine + NAD+ <=> Enzyme N6-(lipoyl)lysine + NADH + H+ (R07618, EC 1.8.1.4). Catalysed by dihydrolipoyl dehydrogenase: NCTC11432_00043, NCTC11432_01032, pdhD (NCTC11432_01761).
(7) Succinyl-CoA <=> Succinate. ATP + Succinate + CoA <=> ADP + Orthophosphate + Succinyl-CoA (R00405, EC 6.2.1.5). Catalysed by succinyl-CoA synthetase alpha subunit: sucD (NCTC11432_02285); succinyl-CoA synthetase beta subunit: sucC (NCTC11432_02575). Alternatively: Succinyl-CoA + Acetate <=> Acetyl-CoA + Succinate (R10343, EC 2.8.3.18). Catalysed by succinyl-CoA:acetate CoA-transferase: scpC_2 (NCTC11432_04448).
(8) Succinate <=> Fumarate. Quinone + Succinate <=> Hydroquinone + Fumarate (R02164, EC 1.3.5.1). Catalysed by succinate dehydrogenase flavoprotein subunit: frdA_1 (NCTC11432_02112), frdA_2 (NCTC11432_02790); succinate dehydrogenase iron-sulfur subunit: frdB_1 (NCTC11432_02113), frdB_2 (NCTC11432_02789); succinate dehydrogenase cytochrome b subunit: NCTC11432_02111, NCTC11432_02791.
(9) Fumarate <=> (S)-Malate. (S)-Malate <=> Fumarate + H2O (R01082, EC 4.2.1.2). Catalysed by fumarate hydratase, class I: fumA (NCTC11432_03094); fumarate hydratase, class II: fumC (NCTC11432_03095).
(10) (S)-Malate => Oxaloacetate. (S)-Malate + NAD+ <=> Oxaloacetate + NADH + H+ (R00342, EC 1.1.1.37). Catalysed by malate dehydrogenase: mdh (NCTC11432_02105). Alternatively: (S)-Malate + Quinone <=> Oxaloacetate + Hydroquinone (R00361, EC 1.1.5.4). Catalysed by malate dehydrogenase (quinone): mqo1 (NCTC11432_04205).

## Pyruvate oxidation, pyruvate => acetyl-CoA (module M00307, complete in this genome)
(1) Pyruvate + Thiamin diphosphate => 2-(alpha-Hydroxyethyl)thiamine diphosphate. Pyruvate + Thiamin diphosphate <=> 2-(alpha-Hydroxyethyl)thiamine diphosphate + CO2 (R00014, EC 1.2.4.1). Catalysed by pyruvate dehydrogenase E1 component subunit alpha: acoA (NCTC11432_00375); pyruvate dehydrogenase E1 component subunit beta: bfmBAB_1 (NCTC11432_02416).
(2) 2-(alpha-Hydroxyethyl)thiamine diphosphate + Enzyme N6-(lipoyl)lysine <=> [Dihydrolipoyllysine-residue acetyltransferase] S-acetyldihydrolipoyllysine + Thiamin diphosphate (R03270, EC 1.2.4.1). Catalysed by pyruvate dehydrogenase E1 component subunit alpha: acoA; pyruvate dehydrogenase E1 component subunit beta: bfmBAB_1.
(3) [Dihydrolipoyllysine-residue acetyltransferase] S-acetyldihydrolipoyllysine <=> Acetyl-CoA + Enzyme N6-(dihydrolipoyl)lysine. Acetyl-CoA + Enzyme N6-(dihydrolipoyl)lysine <=> CoA + [Dihydrolipoyllysine-residue acetyltransferase] S-acetyldihydrolipoyllysine (R02569, EC 2.3.1.12). Catalysed by pyruvate dehydrogenase E2 component (dihydrolipoyllysine-residue acetyltransferase): pdhC_1 (NCTC11432_00376).
- Alternative to steps 1-3: Pyruvate => Acetyl-CoA. Pyruvate + CoA + NAD+ <=> Acetyl-CoA + CO2 + NADH + H+ (R00209, EC 1.2.1.104). Catalysed by pyruvate dehydrogenase E1 component subunit alpha: acoA; pyruvate dehydrogenase E1 component subunit beta: bfmBAB_1; dihydrolipoyl dehydrogenase: NCTC11432_00043, NCTC11432_01032, pdhD; pyruvate dehydrogenase E2 component (dihydrolipoyllysine-residue acetyltransferase): pdhC_1.
(4) Enzyme N6-(dihydrolipoyl)lysine <=> Enzyme N6-(lipoyl)lysine. Reaction R07618 (NCTC11432_00043, NCTC11432_01032, pdhD), as in step 6 of module M00009.

## Further reactions
- Oxaloacetate => Phosphoenolpyruvate. ATP + Oxaloacetate <=> ADP + Phosphoenolpyruvate + CO2 (R00341, EC 4.1.1.49). Catalysed by phosphoenolpyruvate carboxykinase (ATP): pckA (NCTC11432_03696).

## Modules complete in this genome
- Citrate cycle, first carbon oxidation, oxaloacetate => 2-oxoglutarate (M00010)
- Citrate cycle, second carbon oxidation, 2-oxoglutarate => oxaloacetate (M00011)
- Gluconeogenesis, oxaloacetate => fructose-6P (M00003)
- Citrate cycle (TCA cycle, Krebs cycle) (M00009)
- Pyruvate oxidation, pyruvate => acetyl-CoA (M00307)
